Neuroactive ligand signaling - Fusarium verticillioides
KEGG pathway fvr04082
Organism: Fusarium verticillioides (Eukaryotes > Fungi > Ascomycetes > Sordariomycetes)
Derived from the reference map by orthology, which does not show that the pathway is active here.
Class: Environmental Information Processing > Signaling molecules and interaction

Neuroactive ligand signaling is a process where receptors and ligands on the cell membrane initiate intracellular signaling pathways. It plays a crucial role in the development of various brain disorders.

Genes:
- FVEG_06268: AGC/PKC protein kinase [K02677; EC 2.7.11.13]
